Organism: Eucalyptus grandis
Source: MapMan bin assignment (PLAZA 5.0)

Genes assigned to this bin (1):
- LOC104433440 (cytochrome P450 704B1)

MapMan bin: Cell wall organisation > sporopollenin > biosynthesis > long-chain fatty acid hydroxylase
Identifier: 21.8.1.8
Parent bin: Cell wall organisation > sporopollenin > biosynthesis
